L-lysine biosynthesis via DAP pathway in Methanolobus profundi

Class: Amino-acid biosynthesis. Proteins placed by automatic annotation (unreviewed entries).

Sub-pathway: (S)-tetrahydrodipicolinate from L-aspartate
Step 1 of 4: aspartate kinase (EC 2.7.2.4). Genes: SAMN04488696_1154 (A0A1I4QR16)
  L-aspartate + ATP = 4-phospho-L-aspartate + ADP [RHEA:23776]
Step 2 of 4: aspartate-semialdehyde dehydrogenase (EC 1.2.1.11). Genes: asd (SAMN04488696_1370, A0A1I4R695)
  L-aspartate 4-semialdehyde + phosphate + NADP(+) = 4-phospho-L-aspartate + NADPH + H(+) [RHEA:24284]
Step 3 of 4: 4-hydroxy-tetrahydrodipicolinate synthase (EC 4.3.3.7). Genes: dapA (SAMN04488696_2326, A0A1I4TLC6)
  L-aspartate 4-semialdehyde + pyruvate = (2S,4S)-4-hydroxy-2,3,4,5-tetrahydrodipicolinate + H2O + H(+) [RHEA:34171]
Step 4 of 4: 4-hydroxy-tetrahydrodipicolinate reductase (EC 1.17.1.8). Genes: dapB (SAMN04488696_2327, A0A1I4TLH1)
  (S)-2,3,4,5-tetrahydrodipicolinate + NADP(+) + H2O = (2S,4S)-4-hydroxy-2,3,4,5-tetrahydrodipicolinate + NADPH + H(+) [RHEA:35331]
  (S)-2,3,4,5-tetrahydrodipicolinate + NAD(+) + H2O = (2S,4S)-4-hydroxy-2,3,4,5-tetrahydrodipicolinate + NADH + H(+) [RHEA:35323]

Sub-pathway: L-lysine from DL-2,6-diaminopimelate
Step 1 of 1: diaminopimelate decarboxylase (EC 4.1.1.20). Genes: lysA (SAMN04488696_0698, A0A1I4PJ15)
  meso-2,6-diaminopimelate + H(+) = L-lysine + CO2 [RHEA:15101]
